Regulon: Bostr.15697s0149 targets
Species: Boechera stricta
Database: PlantRegMap
Method: promoter motif matches that lie in conserved elements or pass the FunTFBS conservation filter

Targets with a functional binding site (FunTFBS) (2):
Bostr.20129s0331, Bostr.15654s0058

Targets with a motif in a conserved element (30):
Bostr.0556s0052 Bostr.0556s0090 Bostr.11568s0022 Bostr.12863s0003 Bostr.13158s0200 Bostr.13671s0123 Bostr.15774s0210 Bostr.15774s0292 Bostr.2128s0066 Bostr.22157s0090 Bostr.23997s0003 Bostr.25219s0139 Bostr.25219s0172 Bostr.25463s0321 Bostr.25542s0135 Bostr.26527s0084 Bostr.26833s0308 Bostr.28625s0178 Bostr.28625s0179 Bostr.2902s0143 Bostr.2902s0164 Bostr.2902s0337 Bostr.30275s0111 Bostr.4824s0030 Bostr.5022s0117
Bostr.6251s0173 Bostr.6864s0096 Bostr.7200s0156 Bostr.7305s0037 Bostr.7867s0379
